# Protein biosynthesis > ribosome biogenesis > small ribosomal subunit (SSU) > SSU proteome > component RPS4

Organism: Setaria italica
Source: MapMan bin assignment (PLAZA 5.0)

Genes assigned to this bin (2):
- Seita.3G036600
- Seita.3G268400

Identifier: 17.1.3.1.5
Parent bin: Protein biosynthesis > ribosome biogenesis > small ribosomal subunit (SSU) > SSU proteome
